UDP-alpha-D-glucuronate biosynthesis in Mycobacterium arosiense ATCC BAA-1401 = DSM 45069

Class: Nucleotide-sugar biosynthesis. Proteins placed by automatic annotation (unreviewed entries).

Sub-pathway: UDP-alpha-D-glucuronate from UDP-alpha-D-glucose
Step 1 of 1: UDP-glucose 6-dehydrogenase (EC 1.1.1.22). Genes: BST14_09100 (A0A1W9ZK24), BST14_08530 (A0A1W9ZL05), BST14_05015 (A0A1W9ZNM6)
  UDP-alpha-D-glucose + 2 NAD(+) + H2O = UDP-alpha-D-glucuronate + 2 NADH + 3 H(+) [RHEA:23596]
